A KEGG organism pathway
Organism: Thiomicrorhabdus sediminis (Prokaryotes > Bacteria > other Gammaproteobacteria > Thiomicrorhabdus)
Genes are placed on KEGG's reference pathway by orthology. The organism may not use every step.

## Reaction sequence 1
Step 1: Pyruvate + Thiamin diphosphate => 2-(alpha-Hydroxyethyl)thiamine diphosphate. Pyruvate + Thiamin diphosphate <=> 2-(alpha-Hydroxyethyl)thiamine diphosphate + CO2 (R00014, EC 1.2.4.1). Catalysed by pyruvate dehydrogenase E1 component: aceE (FE785_04990).
Step 2: 2-(alpha-Hydroxyethyl)thiamine diphosphate + Enzyme N6-(lipoyl)lysine <=> [Dihydrolipoyllysine-residue acetyltransferase] S-acetyldihydrolipoyllysine + Thiamin diphosphate (R03270, EC 1.2.4.1). Catalysed by pyruvate dehydrogenase E1 component: aceE.
Step 3: [Dihydrolipoyllysine-residue acetyltransferase] S-acetyldihydrolipoyllysine <=> Acetyl-CoA + Enzyme N6-(dihydrolipoyl)lysine. Acetyl-CoA + Enzyme N6-(dihydrolipoyl)lysine <=> CoA + [Dihydrolipoyllysine-residue acetyltransferase] S-acetyldihydrolipoyllysine (R02569, EC 2.3.1.12). Catalysed by pyruvate dehydrogenase E2 component (dihydrolipoyllysine-residue acetyltransferase): aceF (FE785_04995).
  Alternative to steps 1-3: Pyruvate => Acetyl-CoA. Pyruvate + CoA + NAD+ <=> Acetyl-CoA + CO2 + NADH + H+ (R00209, EC 1.2.1.104). Catalysed by pyruvate dehydrogenase E1 component: aceE; dihydrolipoyl dehydrogenase: lpdA (FE785_05000); pyruvate dehydrogenase E2 component (dihydrolipoyllysine-residue acetyltransferase): aceF.
Step 4: Enzyme N6-(dihydrolipoyl)lysine <=> Enzyme N6-(lipoyl)lysine. Enzyme N6-(dihydrolipoyl)lysine + NAD+ <=> Enzyme N6-(lipoyl)lysine + NADH + H+ (R07618, EC 1.8.1.4). Catalysed by dihydrolipoyl dehydrogenase: lpdA.

## Further reactions
  Pyruvate <=> Phosphoenolpyruvate. ATP + Pyruvate + H2O <=> AMP + Phosphoenolpyruvate + Orthophosphate (R00199, EC 2.7.9.2). Catalysed by pyruvate, water dikinase: ppsA (FE785_05270).
  Phosphoenolpyruvate => Pyruvate. ATP + Pyruvate <=> ADP + Phosphoenolpyruvate (R00200, EC 2.7.1.40). Catalysed by pyruvate kinase: pyk (FE785_01275).
  Acetate <=> Acetyl adenylate. ATP + Acetate <=> Diphosphate + Acetyl adenylate (R00316, EC 6.2.1.1). Catalysed by acetyl-CoA synthetase: acs (FE785_06380).
  Acetyl adenylate <=> Acetyl-CoA. Acetyl adenylate + CoA <=> AMP + Acetyl-CoA (R00236, EC 6.2.1.1). Catalysed by acetyl-CoA synthetase: acs.
  Acetyl-CoA => Malonyl-CoA. ATP + Acetyl-CoA + HCO3- <=> ADP + Orthophosphate + Malonyl-CoA (R00742, EC 6.4.1.2). Catalysed by acetyl-CoA carboxylase, biotin carboxylase subunit: accC (FE785_08920); acetyl-CoA carboxylase carboxyl transferase subunit alpha: FE785_05795; acetyl-CoA carboxylase carboxyl transferase subunit beta: FE785_03400; acetyl-CoA carboxylase biotin carboxyl carrier protein: FE785_08915.
  Acetyl-CoA => alpha-Isopropylmalate. alpha-Isopropylmalate + CoA <=> Acetyl-CoA + 3-Methyl-2-oxobutanoic acid + H2O (R01213, EC 2.3.3.13). Catalysed by 2-isopropylmalate synthase: FE785_00250, FE785_08105.
  (R)-Lactate <=> Pyruvate. (R)-Lactate + NAD+ <=> Pyruvate + NADH + H+ (R00704, EC 1.1.1.28). Catalysed by D-lactate dehydrogenase: FE785_10065.
  Phosphoenolpyruvate => Pyruvate. Nucleoside triphosphate + Pyruvate <=> NDP + Phosphoenolpyruvate (R02320, EC 2.7.1.40). Catalysed by pyruvate kinase: pyk.
  (S)-Malate <=> Fumarate. (S)-Malate <=> Fumarate + H2O (R01082, EC 4.2.1.2). Catalysed by fumarate hydratase, class II: FE785_04725.
  (S)-Malate <=> Oxaloacetate. (S)-Malate + FAD <=> Oxaloacetate + FADH2 (R01257, EC 1.1.5.4). Catalysed by malate dehydrogenase (quinone): FE785_09615.
  (R)-S-Lactoylglutathione => (R)-Lactate. (R)-S-Lactoylglutathione + H2O <=> Glutathione + (R)-Lactate (R01736, EC 3.1.2.6). Catalysed by hydroxyacylglutathione hydrolase: gloB (FE785_06855).
  (R)-S-Lactoylglutathione <=> Methylglyoxal. (R)-S-Lactoylglutathione <=> Glutathione + Methylglyoxal (R02530, EC 4.4.1.5). Catalysed by lactoylglutathione lyase: gloA (FE785_07715).

This pathway is Pyruvate metabolism - Thiomicrorhabdus sediminis.
KEGG pathway thig00620
Class: Metabolism > Carbohydrate metabolism

## Modules complete in this genome
  Pyruvate oxidation, pyruvate => acetyl-CoA (M00307)
